A KEGG organism pathway
Organism: Ruminococcus bicirculans (ex Wegman et al. 2014) (Prokaryotes > Bacteria > Clostridia > Ruminococcus)
The steps and any description are KEGG's general ones. This genome's genes are matched to them by orthology.
Only part of this genome's gene assignments is listed here.

[Reactions]
  4-Hydroxy-2-oxopentanoate => Acetaldehyde + Pyruvate. Acetaldehyde + Pyruvate <=> 4-Hydroxy-2-oxopentanoate (R00750, EC 4.1.3.39). Catalysed by 4-hydroxy 2-oxovalerate aldolase: RBI_II00345.
  2-Carboxy-2,5-dihydro-5-oxofuran-2-acetate <=> 2-Oxo-2,3-dihydrofuran-5-acetate. 2-Carboxy-2,5-dihydro-5-oxofuran-2-acetate <=> 2-Oxo-2,3-dihydrofuran-5-acetate + CO2 (R03470, EC 4.1.1.44). Catalysed by 4-carboxymuconolactone decarboxylase: RBI_I00533.
  Glutaconyl-1-CoA => Crotonoyl-CoA. Glutaconyl-1-CoA <=> Crotonoyl-CoA + CO2 (R03028, EC 1.3.8.6, 7.2.4.5). Catalysed by carboxybiotin decarboxylase: gcdB (RBI_I01165); glutaconyl-CoA/methylmalonyl-CoA decarboxylase subunit gamma: accB (RBI_I01192).

Name of this pathway: Benzoate degradation - Ruminococcus bicirculans (ex Wegman et al. 2014)
KEGG pathway rus00362
Class: Metabolism > Xenobiotics biodegradation and metabolism
